Threonine biosynthesis in Saprospira grandis Lewin

Genome GCF_000250635.1 (Bacteroidota); 1 of 3 orthologous groups present.

- ThrB, Homoserine kinase (COG0083; EC 2.7.1.39): SGRA_RS09170 (WP_015692379.1, 303 aa)
  L-homoserine + ATP = O-phospho-L-homoserine + ADP + H(+)
Not found in this genome: SrkA (COG2334), ThrC (COG0498)
